Pathway: Biosynthesis of various alkaloids - Acinetobacter oleivorans
KEGG pathway acd00996
Organism: Acinetobacter oleivorans (Prokaryotes > Bacteria > other Gammaproteobacteria > Acinetobacter)
Projected from a reference pathway through KEGG orthologs, so not all of it need apply to this organism.
Class: Metabolism > Biosynthesis of other secondary metabolites

Reactions:
Feruloyl-CoA => 4-Hydroxy-3-methoxyphenyl-beta-hydroxypropanoyl-CoA. Feruloyl-CoA + H2O <=> 4-Hydroxy-3-methoxyphenyl-beta-hydroxypropanoyl-CoA (R05772, EC 4.1.2.61). Catalysed by feruloyl-CoA hydratase/lyase: AOLE_13745.
4-Hydroxy-3-methoxyphenyl-beta-hydroxypropanoyl-CoA <=> 4-Hydroxy-3-methoxy-benzaldehyde + Acetyl-CoA (R05773, EC 4.1.2.61). Catalysed by feruloyl-CoA hydratase/lyase: AOLE_13745.
